Lipid A biosynthesis in Oceanirhabdus W0125-5

Genome GCF_027938815.1 (Clostridia); 1 of 9 orthologous groups present.

- LpxD, UDP-3-O-[3-hydroxymyristoyl] glucosamine N-acyltransferase (COG1044; EC 2.3.1.191): OW730_RS12020 (WP_271229254.1, 246 aa)
  a UDP-3-O-[(3R)-3-hydroxyacyl]-alpha-D-glucosamine + a (3R)-hydroxyacyl-[ACP] = a UDP-2-N,3-O-bis[(3R)-3-hydroxyacyl]-alpha-D-glucosamine + holo-[ACP] + H(+)
Not found in this genome: LpxA (COG1043), LpxC (COG0774), LpxB (COG0763), LpxK (COG1663), KdsA (COG2877), KdsB (COG1212), KdtA (COG1519), LpxP (COG1560)
